# Quorum sensing - Blastococcus brunescens
KEGG pathway bbrg02024
Organism: Blastococcus brunescens (Prokaryotes > Bacteria > Actinomycetota > Blastococcus)
Derived from the reference map by orthology, which does not show that the pathway is active here.
Class: Cellular Processes > Cellular community - prokaryotes

Quorum sensing (QS) is a regulatory system that allows bacteria to share information about cell density and adjust gene expression accordingly. All QS bacteria produce and release chemical signal molecules called autoinducers (AIs) that increase in concentration as a function of cell density. The most commonly studied AIs belong to one of the following three categories: acylated homoserine lactones, also referred to as AI-1, used by Gram-negative bacteria; peptide signals, used by Gram-positive bacteria; and AI-2, used by both Gram-negative and Gram-positive bacteria. QS can be divided into at least 4 steps: production of AIs by the bacterial cell; release of AIs, either actively or passively, into the surrounding environment; recognition of AIs by specific receptors; and leading to changes in gene regulation once they exceed a threshold concentration. The processes controlled by QS include virulence, competence, conjugation, antibiotic production, motility, sporulation, and biofilm formation.

Genes:
U6N30_11870: chorismate-binding protein [K01657; EC 4.1.3.27]
U6N30_16785: 3-deoxy-7-phosphoheptulonate synthase [K01626; EC 2.5.1.54]
U6N30_22315: extracellular solute-binding protein [K02055]
U6N30_27935: ABC transporter substrate-binding protein [K02055]
U6N30_22310: hypothetical protein [K02053]
U6N30_27945: ABC transporter permease subunit [K02053]
U6N30_28460: ABC transporter permease subunit [K02053]
U6N30_27940: ABC transporter permease subunit [K02054]
U6N30_28470: ABC transporter permease subunit [K02054]
U6N30_22300: ABC transporter ATP-binding protein [K02052]
U6N30_00585: ABC transporter substrate-binding protein [K01999]
U6N30_09215: ABC transporter substrate-binding protein [K01999]
U6N30_11985: hypothetical protein [K01999]
U6N30_11990: ABC transporter substrate-binding protein [K01999]
U6N30_14615: ABC transporter substrate-binding protein [K01999]
U6N30_27330: ABC transporter substrate-binding protein [K01999]
U6N30_28595: ABC transporter substrate-binding protein [K01999]
U6N30_00600: branched-chain amino acid ABC transporter permease [K01997]
U6N30_06110: hypothetical protein [K01997]
U6N30_09190: branched-chain amino acid ABC transporter permease [K01997]
U6N30_09195: hypothetical protein [K01997]
U6N30_12020: branched-chain amino acid ABC transporter permease [K01997]
U6N30_14620: branched-chain amino acid ABC transporter permease [K01997]
U6N30_14770: branched-chain amino acid ABC transporter permease [K01997]
U6N30_27300: branched-chain amino acid ABC transporter permease [K01997]
U6N30_28585: hypothetical protein [K01997]
U6N30_00590: branched-chain amino acid ABC transporter permease [K01998]
U6N30_06115: branched-chain amino acid ABC transporter permease [K01998]
U6N30_09200: hypothetical protein [K01998]
U6N30_12015: branched-chain amino acid ABC transporter permease [K01998]
U6N30_14760: branched-chain amino acid ABC transporter permease [K01998]
U6N30_28580: branched-chain amino acid ABC transporter ATP-binding protein/permease [K01995]
U6N30_00610: ATP-binding cassette domain-containing protein [K01995]
U6N30_06100: ATP-binding cassette domain-containing protein [K01995]
U6N30_09180: ABC transporter ATP-binding protein [K01995]
U6N30_12010: ABC transporter ATP-binding protein [K01995]
U6N30_14630: ABC transporter ATP-binding protein [K01995]
U6N30_14775: ATP-binding cassette domain-containing protein [K01995]
U6N30_00605: ABC transporter ATP-binding protein [K01996]
U6N30_09185: ABC transporter ATP-binding protein [K01996]
U6N30_27305: hypothetical protein [K01996]
U6N30_27310: ATP-binding cassette domain-containing protein [K01996]
U6N30_28570: ATP-binding cassette domain-containing protein [K01996]
U6N30_04990: class I adenylate-forming enzyme family protein [K01897; EC 6.2.1.3]
U6N30_06255: long-chain fatty acid--CoA ligase [K01897; EC 6.2.1.3]
U6N30_10885: AMP-binding protein [K01897; EC 6.2.1.3]
U6N30_25805: AMP-binding protein [K01897; EC 6.2.1.3]
U6N30_26660: AMP-binding protein [K01897; EC 6.2.1.3]
U6N30_01075: Crp/Fnr family transcriptional regulator [K10914]
U6N30_07330: Crp/Fnr family transcriptional regulator [K10914]
U6N30_04045: ABC transporter permease subunit [K15581]
U6N30_04060: ABC transporter ATP-binding protein [K15583]
U6N30_17565: ABC transporter substrate-binding protein [K02035]
U6N30_32095: ABC transporter substrate-binding protein [K02035]
U6N30_00760: ABC transporter permease [K02033]
U6N30_32100: ABC transporter permease [K02033]
U6N30_00770: ABC transporter permease [K02034]
U6N30_32105: ABC transporter permease [K02034]
U6N30_00785: ABC transporter ATP-binding protein [K02031]
U6N30_00790: oligopeptide/dipeptide ABC transporter ATP-binding protein [K02032]
yidC (U6N30_29920): membrane protein insertase YidC [K03217]
secE (U6N30_25385): preprotein translocase subunit SecE [K03073]
yajC (U6N30_12245): preprotein translocase subunit YajC [K03210]
U6N30_21585: hypothetical protein [K03106; EC 3.6.5.4]
